Organism: Clostridium acetobutylicum ATCC 824, genome GCF_000008765.1 (Clostridia); 8 of 16 orthologous groups of one pathway present.

- AcnA, Aconitase A (COG1048; EC 4.2.1.3): CA_RS05175 (WP_010964289.1, 642 aa)
  citrate = D-threo-isocitrate
- LeuB, Isocitrate dehydrogenase (COG0473; EC 1.1.1.42): CA_RS05180 (WP_010964290.1, 334 aa), CA_RS16285 (WP_010966448.1, 357 aa)
  D-threo-isocitrate + NADP(+) = 2-oxoglutarate + CO2 + NADPH
- SdhA, Succinate dehydrogenase, flavoprotein subunit (COG1053; EC 1.3.5.1): CA_RS00570 (WP_010963431.1, 559 aa)
  a quinone + succinate = fumarate + a quinol
- SdhB/FrdB, Succinate dehydrogenase, Fe-S protein subunit (COG0479; EC 1.3.5.1): CA_RS00180 (WP_010963357.1, 582 aa)
  a quinone + succinate = fumarate + a quinol
- TtdA, Fumarate hydratase class I, N-terminal domain (COG1951; EC 4.2.1.2): CA_RS15880 (WP_014519031.1, 280 aa)
  (S)-malate = fumarate + H2O
- FumA, Fumarate hydratase class I, C-terminal domain (COG1838; EC 4.2.1.2): CA_RS15875 (WP_010966371.1, 187 aa)
  (S)-malate = fumarate + H2O
- Mdh, Malate dehydrogenase (COG0039; EC 1.1.1.37): CA_RS01485 (WP_010963590.1, 313 aa), CA_RS18245 (WP_010966817.1, 320 aa)
  (S)-malate + NAD(+) = oxaloacetate + NADH + H(+)
- AllD, Malate dehydrogenase (COG2055; EC 1.1.1.37): CA_RS03100 (WP_010963887.1, 369 aa)
  (S)-malate + NAD(+) = oxaloacetate + NADH + H(+)
Not found in this genome: GltA (COG0372), AcnB (COG1049), Icd (COG0538), IcdM (COG2838), SucA (COG0567), SucD (COG0074), SucC (COG0045), FumC (COG0114)

Pathway or system: TCA cycle.
